Fatty acid biosynthesis - Chlamydia pneumoniae TW-183
KEGG pathway cpt00061
Organism: Chlamydia pneumoniae TW-183 (Prokaryotes > Bacteria > Chlamydiota > Chlamydia)
Derived from the reference map by orthology, which does not show that the pathway is active here.
Class: Metabolism > Lipid metabolism

## Fatty acid biosynthesis, elongation (module M00083, complete in this genome)
1. Acetyl-[acyl-carrier protein] + Malonyl-[acyl-carrier protein] => Acetoacetyl-[acp]. Acetyl-[acyl-carrier protein] + Malonyl-[acyl-carrier protein] <=> Acetoacetyl-[acp] + CO2 + Acyl-carrier protein (R04355, EC 2.3.1.179). Catalysed by 3-oxoacyl-[acyl-carrier-protein] synthase II: CpB0948.
2. Acetoacetyl-[acp] <=> (3R)-3-Hydroxybutanoyl-[acyl-carrier protein]. (3R)-3-Hydroxybutanoyl-[acyl-carrier protein] + NADP+ <=> Acetoacetyl-[acp] + NADPH + H+ (R04533, EC 1.1.1.100). Catalysed by 3-oxoacyl-[acyl-carrier protein] reductase: CpB0305.
3. (3R)-3-Hydroxybutanoyl-[acyl-carrier protein] <=> But-2-enoyl-[acyl-carrier protein]. (3R)-3-Hydroxybutanoyl-[acyl-carrier protein] <=> But-2-enoyl-[acyl-carrier protein] + H2O (R04428, EC 4.2.1.59). Catalysed by 3-hydroxyacyl-[acyl-carrier-protein] dehydratase: CpB0677.
4. But-2-enoyl-[acyl-carrier protein] <=> Butyryl-[acp]. Butyryl-[acp] + NAD+ <=> But-2-enoyl-[acyl-carrier protein] + NADH + H+ (R04429, EC 1.3.1.9). Catalysed by enoyl-[acyl-carrier protein] reductase I: CpB0421. Alternatively: Butyryl-[acp] + NADP+ <=> But-2-enoyl-[acyl-carrier protein] + NADPH + H+ (R04430, EC 1.3.1.10). Catalysed by enoyl-[acyl-carrier protein] reductase I: CpB0421.
5. Butyryl-[acp] + Malonyl-[acyl-carrier protein] => 3-Oxohexanoyl-[acp]. Butyryl-[acp] + Malonyl-[acyl-carrier protein] <=> 3-Oxohexanoyl-[acp] + CO2 + Acyl-carrier protein (R04952, EC 2.3.1.179). Catalysed by 3-oxoacyl-[acyl-carrier-protein] synthase II: CpB0948.
6. 3-Oxohexanoyl-[acp] <=> (3R)-3-Hydroxyhexanoyl-[acyl-carrier protein]. (3R)-3-Hydroxyhexanoyl-[acyl-carrier protein] + NADP+ <=> 3-Oxohexanoyl-[acp] + NADPH + H+ (R04953, EC 1.1.1.100). Catalysed by 3-oxoacyl-[acyl-carrier protein] reductase: CpB0305.
7. (3R)-3-Hydroxyhexanoyl-[acyl-carrier protein] <=> trans-Hex-2-enoyl-[acp]. (3R)-3-Hydroxyhexanoyl-[acyl-carrier protein] <=> trans-Hex-2-enoyl-[acp] + H2O (R04954, EC 4.2.1.59). Catalysed by 3-hydroxyacyl-[acyl-carrier-protein] dehydratase: CpB0677.
8. trans-Hex-2-enoyl-[acp] <=> Hexanoyl-[acp]. Hexanoyl-[acp] + NAD+ <=> trans-Hex-2-enoyl-[acp] + NADH + H+ (R04955, EC 1.3.1.9). Catalysed by enoyl-[acyl-carrier protein] reductase I: CpB0421. Alternatively: Hexanoyl-[acp] + NADP+ <=> trans-Hex-2-enoyl-[acp] + NADPH + H+ (R04956, EC 1.3.1.10). Catalysed by enoyl-[acyl-carrier protein] reductase I: CpB0421.
9. Hexanoyl-[acp] + Malonyl-[acyl-carrier protein] => 3-Oxooctanoyl-[acp]. Hexanoyl-[acp] + Malonyl-[acyl-carrier protein] <=> 3-Oxooctanoyl-[acp] + CO2 + Acyl-carrier protein (R04957, EC 2.3.1.179). Catalysed by 3-oxoacyl-[acyl-carrier-protein] synthase II: CpB0948.
10. 3-Oxooctanoyl-[acp] <=> (3R)-3-Hydroxyoctanoyl-[acyl-carrier protein]. (3R)-3-Hydroxyoctanoyl-[acyl-carrier protein] + NADP+ <=> 3-Oxooctanoyl-[acp] + NADPH + H+ (R04536, EC 1.1.1.100). Catalysed by 3-oxoacyl-[acyl-carrier protein] reductase: CpB0305.
11. (3R)-3-Hydroxyoctanoyl-[acyl-carrier protein] <=> trans-Oct-2-enoyl-[acp]. (3R)-3-Hydroxyoctanoyl-[acyl-carrier protein] <=> trans-Oct-2-enoyl-[acp] + H2O (R04537, EC 4.2.1.59). Catalysed by 3-hydroxyacyl-[acyl-carrier-protein] dehydratase: CpB0677.
12. trans-Oct-2-enoyl-[acp] <=> Octanoyl-[acp]. Octanoyl-[acp] + NAD+ <=> trans-Oct-2-enoyl-[acp] + NADH + H+ (R04958, EC 1.3.1.9). Catalysed by enoyl-[acyl-carrier protein] reductase I: CpB0421. Alternatively: Octanoyl-[acp] + NADP+ <=> trans-Oct-2-enoyl-[acp] + NADPH + H+ (R04959, EC 1.3.1.10). Catalysed by enoyl-[acyl-carrier protein] reductase I: CpB0421.
13. Octanoyl-[acp] + Malonyl-[acyl-carrier protein] => 3-Oxodecanoyl-[acp]. Octanoyl-[acp] + Malonyl-[acyl-carrier protein] <=> 3-Oxodecanoyl-[acp] + CO2 + Acyl-carrier protein (R04960, EC 2.3.1.179). Catalysed by 3-oxoacyl-[acyl-carrier-protein] synthase II: CpB0948.
14. 3-Oxodecanoyl-[acp] <=> (3R)-3-Hydroxydecanoyl-[acyl-carrier protein]. (3R)-3-Hydroxydecanoyl-[acyl-carrier protein] + NADP+ <=> 3-Oxodecanoyl-[acp] + NADPH (R04534, EC 1.1.1.100). Catalysed by 3-oxoacyl-[acyl-carrier protein] reductase: CpB0305.
15. (3R)-3-Hydroxydecanoyl-[acyl-carrier protein] <=> trans-Dec-2-enoyl-[acp]. (3R)-3-Hydroxydecanoyl-[acyl-carrier protein] <=> trans-Dec-2-enoyl-[acp] + H2O (R04535, EC 4.2.1.59). Catalysed by 3-hydroxyacyl-[acyl-carrier-protein] dehydratase: CpB0677.
16. trans-Dec-2-enoyl-[acp] <=> Decanoyl-[acp]. Decanoyl-[acp] + NAD+ <=> trans-Dec-2-enoyl-[acp] + NADH + H+ (R04961, EC 1.3.1.9). Catalysed by enoyl-[acyl-carrier protein] reductase I: CpB0421. Alternatively: Decanoyl-[acp] + NADP+ <=> trans-Dec-2-enoyl-[acp] + NADPH + H+ (R04962, EC 1.3.1.10). Catalysed by enoyl-[acyl-carrier protein] reductase I: CpB0421.
17. Decanoyl-[acp] + Malonyl-[acyl-carrier protein] => 3-Oxododecanoyl-[acp]. Decanoyl-[acp] + Malonyl-[acyl-carrier protein] <=> 3-Oxododecanoyl-[acp] + CO2 + Acyl-carrier protein (R04963, EC 2.3.1.179). Catalysed by 3-oxoacyl-[acyl-carrier-protein] synthase II: CpB0948.
18. 3-Oxododecanoyl-[acp] <=> (3R)-3-Hydroxydodecanoyl-[acyl-carrier protein]. (3R)-3-Hydroxydodecanoyl-[acyl-carrier protein] + NADP+ <=> 3-Oxododecanoyl-[acp] + NADPH + H+ (R04964, EC 1.1.1.100). Catalysed by 3-oxoacyl-[acyl-carrier protein] reductase: CpB0305.
19. (3R)-3-Hydroxydodecanoyl-[acyl-carrier protein] <=> trans-Dodec-2-enoyl-[acp]. (3R)-3-Hydroxydodecanoyl-[acyl-carrier protein] <=> trans-Dodec-2-enoyl-[acp] + H2O (R04965, EC 4.2.1.59). Catalysed by 3-hydroxyacyl-[acyl-carrier-protein] dehydratase: CpB0677.
20. trans-Dodec-2-enoyl-[acp] <=> Dodecanoyl-[acyl-carrier protein]. Dodecanoyl-[acyl-carrier protein] + NAD+ <=> trans-Dodec-2-enoyl-[acp] + NADH + H+ (R04724, EC 1.3.1.9). Catalysed by enoyl-[acyl-carrier protein] reductase I: CpB0421. Alternatively: Dodecanoyl-[acyl-carrier protein] + NADP+ <=> trans-Dodec-2-enoyl-[acp] + NADPH + H+ (R04725, EC 1.3.1.10). Catalysed by enoyl-[acyl-carrier protein] reductase I: CpB0421.
21. Dodecanoyl-[acyl-carrier protein] + Malonyl-[acyl-carrier protein] => 3-Oxotetradecanoyl-[acp]. Dodecanoyl-[acyl-carrier protein] + Malonyl-[acyl-carrier protein] <=> 3-Oxotetradecanoyl-[acp] + CO2 + Acyl-carrier protein (R04726, EC 2.3.1.179). Catalysed by 3-oxoacyl-[acyl-carrier-protein] synthase II: CpB0948.
22. 3-Oxotetradecanoyl-[acp] <=> (3R)-3-Hydroxytetradecanoyl-[acyl-carrier protein]. (3R)-3-Hydroxytetradecanoyl-[acyl-carrier protein] + NADP+ <=> 3-Oxotetradecanoyl-[acp] + NADPH + H+ (R04566, EC 1.1.1.100). Catalysed by 3-oxoacyl-[acyl-carrier protein] reductase: CpB0305.
23. (3R)-3-Hydroxytetradecanoyl-[acyl-carrier protein] <=> trans-Tetradec-2-enoyl-[acp]. (3R)-3-Hydroxytetradecanoyl-[acyl-carrier protein] <=> trans-Tetradec-2-enoyl-[acp] + H2O (R04568, EC 4.2.1.59). Catalysed by 3-hydroxyacyl-[acyl-carrier-protein] dehydratase: CpB0677.
24. trans-Tetradec-2-enoyl-[acp] <=> Tetradecanoyl-[acp]. Tetradecanoyl-[acp] + NAD+ <=> trans-Tetradec-2-enoyl-[acp] + NADH + H+ (R04966, EC 1.3.1.9). Catalysed by enoyl-[acyl-carrier protein] reductase I: CpB0421. Alternatively: Tetradecanoyl-[acp] + NADP+ <=> trans-Tetradec-2-enoyl-[acp] + NADPH + H+ (R04967, EC 1.3.1.10). Catalysed by enoyl-[acyl-carrier protein] reductase I: CpB0421.
25. Tetradecanoyl-[acp] + Malonyl-[acyl-carrier protein] => 3-Oxohexadecanoyl-[acp]. Tetradecanoyl-[acp] + Malonyl-[acyl-carrier protein] <=> 3-Oxohexadecanoyl-[acp] + CO2 + Acyl-carrier protein (R04968, EC 2.3.1.179). Catalysed by 3-oxoacyl-[acyl-carrier-protein] synthase II: CpB0948.
26. 3-Oxohexadecanoyl-[acp] <=> (3R)-3-Hydroxypalmitoyl-[acyl-carrier protein]. (3R)-3-Hydroxypalmitoyl-[acyl-carrier protein] + NADP+ <=> 3-Oxohexadecanoyl-[acp] + NADPH + H+ (R04543, EC 1.1.1.100). Catalysed by 3-oxoacyl-[acyl-carrier protein] reductase: CpB0305.
27. (3R)-3-Hydroxypalmitoyl-[acyl-carrier protein] <=> trans-Hexadec-2-enoyl-[acp]. (3R)-3-Hydroxypalmitoyl-[acyl-carrier protein] <=> trans-Hexadec-2-enoyl-[acp] + H2O (R04544, EC 4.2.1.59). Catalysed by 3-hydroxyacyl-[acyl-carrier-protein] dehydratase: CpB0677.
28. trans-Hexadec-2-enoyl-[acp] <=> Hexadecanoyl-[acp]. Hexadecanoyl-[acp] + NAD+ <=> trans-Hexadec-2-enoyl-[acp] + NADH + H+ (R04969, EC 1.3.1.9). Catalysed by enoyl-[acyl-carrier protein] reductase I: CpB0421. Alternatively: Hexadecanoyl-[acp] + NADP+ <=> trans-Hexadec-2-enoyl-[acp] + NADPH + H+ (R04970, EC 1.3.1.10). Catalysed by enoyl-[acyl-carrier protein] reductase I: CpB0421.

## Fatty acid biosynthesis, initiation (module M00082, complete in this genome)
1. Acetyl-CoA <=> Malonyl-CoA. ATP + Acetyl-CoA + HCO3- <=> ADP + Orthophosphate + Malonyl-CoA (R00742, EC 6.4.1.2). Catalysed by acetyl-CoA carboxylase, biotin carboxylase subunit: CpB0185; acetyl-CoA carboxylase carboxyl transferase subunit alpha: CpB0430; acetyl-CoA carboxylase carboxyl transferase subunit beta: CpB0059; acetyl-CoA carboxylase biotin carboxyl carrier protein: CpB0186.
2. Malonyl-CoA => Malonyl-[acyl-carrier protein]. Malonyl-CoA + Acyl-carrier protein <=> CoA + Malonyl-[acyl-carrier protein] (R01626, EC 2.3.1.39). Catalysed by [acyl-carrier-protein] S-malonyltransferase: fabD (CpB0306).
3. From the substrate of step 1: Acetyl-CoA => Acetyl-[acyl-carrier protein]. Reaction R01624. No gene is listed for this step.
4. Acetyl-[acyl-carrier protein] + Malonyl-[acyl-carrier protein] => Acetoacetyl-[acp]. Reaction R04355 (CpB0948), as in step 1 of module M00083.
  Alternative to steps 3-4: Acetyl-CoA + Malonyl-[acyl-carrier protein] => Acetoacetyl-[acp]. Acetyl-CoA + Malonyl-[acyl-carrier protein] <=> Acetoacetyl-[acp] + CoA + CO2 (R10707, EC 2.3.1.180). Catalysed by 3-oxoacyl-[acyl-carrier-protein] synthase III: yjaX (CpB0307).

## Further reactions
  Acyl-[acyl-carrier protein] + Malonyl-[acyl-carrier protein] => 3-Oxoacyl-[acyl-carrier protein]. Acyl-[acyl-carrier protein] + Malonyl-[acyl-carrier protein] <=> 3-Oxoacyl-[acyl-carrier protein] + CO2 + Acyl-carrier protein (R02768, EC 2.3.1.179). Catalysed by 3-oxoacyl-[acyl-carrier-protein] synthase II: CpB0948.
  3-Oxoacyl-[acyl-carrier protein] <=> (3R)-3-Hydroxyacyl-[acyl-carrier protein]. (3R)-3-Hydroxyacyl-[acyl-carrier protein] + NADP+ <=> 3-Oxoacyl-[acyl-carrier protein] + NADPH + H+ (R02767, EC 1.1.1.100). Catalysed by 3-oxoacyl-[acyl-carrier protein] reductase: CpB0305.
  (3R)-3-Hydroxyacyl-[acyl-carrier protein] <=> trans-2,3-Dehydroacyl-[acyl-carrier protein]. (3R)-3-Hydroxyacyl-[acyl-carrier protein] <=> trans-2,3-Dehydroacyl-[acyl-carrier protein] + H2O (R10208, EC 4.2.1.59). Catalysed by 3-hydroxyacyl-[acyl-carrier-protein] dehydratase: CpB0677.
  trans-2,3-Dehydroacyl-[acyl-carrier protein] <=> Acyl-[acyl-carrier protein]. Acyl-[acyl-carrier protein] + NAD+ <=> trans-2,3-Dehydroacyl-[acyl-carrier protein] + NADH + H+ (R01403, EC 1.3.1.9). Catalysed by enoyl-[acyl-carrier protein] reductase I: CpB0421.
  trans-2,3-Dehydroacyl-[acyl-carrier protein] <=> Acyl-[acyl-carrier protein]. Acyl-[acyl-carrier protein] + NADP+ <=> trans-2,3-Dehydroacyl-[acyl-carrier protein] + NADPH + H+ (R01404, EC 1.3.1.10). Catalysed by enoyl-[acyl-carrier protein] reductase I: CpB0421.
  Hexadecanoyl-[acp] + Malonyl-[acyl-carrier protein] => 3-Oxostearoyl-[acp]. Hexadecanoyl-[acp] + Malonyl-[acyl-carrier protein] <=> 3-Oxostearoyl-[acp] + Acyl-carrier protein + CO2 (R07762, EC 2.3.1.179). Catalysed by 3-oxoacyl-[acyl-carrier-protein] synthase II: CpB0948.
  3-Oxostearoyl-[acp] <=> (3R)-3-Hydroxyoctadecanoyl-[acyl-carrier protein]. 3-Oxostearoyl-[acp] + NADPH + H+ <=> (3R)-3-Hydroxyoctadecanoyl-[acyl-carrier protein] + NADP+ (R07763, EC 1.1.1.100). Catalysed by 3-oxoacyl-[acyl-carrier protein] reductase: CpB0305.
  (3R)-3-Hydroxyoctadecanoyl-[acyl-carrier protein] <=> (2E)-Octadecenoyl-[acp]. (3R)-3-Hydroxyoctadecanoyl-[acyl-carrier protein] <=> (2E)-Octadecenoyl-[acp] + H2O (R07764, EC 2.3.1.-, 4.2.1.-). Catalysed by 3-hydroxyacyl-[acyl-carrier-protein] dehydratase: CpB0677.
  (2E)-Octadecenoyl-[acp] <=> Octadecanoyl-[acyl-carrier protein]. (2E)-Octadecenoyl-[acp] + NADH + H+ <=> Octadecanoyl-[acyl-carrier protein] + NAD+ (R07765, EC 1.3.1.9). Catalysed by enoyl-[acyl-carrier protein] reductase I: CpB0421.

## Other genes on the map
  CpB0304: acyl carrier protein [K02078]

## Modules complete in this genome
  Fatty acid biosynthesis, initiation (M00082)
  Fatty acid biosynthesis, elongation (M00083)
